Organism: Mus musculus
Source: Rat Genome Database disease ontology annotations
Evidence codes: ISO sequence orthology

Genes annotated directly (1):
- Top3a (topoisomerase (DNA) III alpha): ISO from OMIM; ISO from ClinVar PMID:25741868

Disease: Microcephaly, Growth Restriction, and Increased Sister Chromatid Exchange 2
An autosomal recessive disorder characterized by intrauterine growth restriction, poor postnatal growth with short stature and microcephaly, and increased sister chromatid exchange on cell studies.
Identifier: DOID:9009217
Synonyms: MGRISCE2
Parent terms: is a Microcephaly, Growth Restriction, and Increased Sister Chromatid Exchange
